Regulon: LOC107823216 targets
Species: Nicotiana tabacum
Database: PlantRegMap

Genes with the motif in their promoter (481):
LOC107758958, LOC107759064, LOC107759744, LOC107759855, LOC107760074, LOC107760121, LOC107760170, LOC107760330, LOC107760450, LOC107760479, LOC107760532, LOC107760576, LOC107761268, LOC107761858, LOC107762346, LOC107762901, LOC107762939, LOC107763294, LOC107763363, LOC107763605, LOC107763758, LOC107764082, LOC107764091, LOC107764237, LOC107764453,
LOC107764629, LOC107764705, LOC107764780, LOC107765083, LOC107765490, LOC107765558, LOC107765560, LOC107765561, LOC107765768, LOC107765811, LOC107766027, LOC107766144, LOC107766349, LOC107766545, LOC107766924, LOC107767167, LOC107767222, LOC107767416, LOC107768063, LOC107768077, LOC107768131, LOC107768248, LOC107768480, LOC107768493, LOC107768533,
LOC107768649, LOC107768848, LOC107769211, LOC107769227, LOC107769506, LOC107769560, LOC107769659, LOC107769686, LOC107769753, LOC107769851, LOC107770067, LOC107770104, LOC107770205, LOC107770379, LOC107770405, LOC107770456, LOC107770461, LOC107770548, LOC107770707, LOC107771462, LOC107771487, LOC107771610, LOC107771660, LOC107771687, LOC107771733,
LOC107771972, LOC107772038, LOC107772149, LOC107772150, LOC107772292, LOC107772583, LOC107772594, LOC107773044, LOC107773512, LOC107773526, LOC107773637, LOC107773814, LOC107773928, LOC107774255, LOC107774341, LOC107774370, LOC107774380, LOC107774400, LOC107774959, LOC107775344, LOC107775362, LOC107775463, LOC107775508, LOC107775525, LOC107775618,
LOC107775924, LOC107776119, LOC107776163, LOC107776164, LOC107776361, LOC107776634, LOC107776954, LOC107777523, LOC107777712, LOC107777975, LOC107777983, LOC107778075, LOC107778301, LOC107778326, LOC107778327, LOC107778663, LOC107778707, LOC107778911, LOC107778964, LOC107779141, LOC107779369, LOC107779376, LOC107779787, LOC107779952, LOC107779971,
LOC107780066, LOC107780202, LOC107780349, LOC107780618, LOC107780876, LOC107781092, LOC107781292, LOC107781502, LOC107781630, LOC107781669, LOC107781764, LOC107781813, LOC107781845, LOC107781919, LOC107781987, LOC107782012, LOC107782091, LOC107782437, LOC107782625, LOC107782661, LOC107782775, LOC107782973, LOC107782986, LOC107783031, LOC107783832,
LOC107783880, LOC107784061, LOC107784187, LOC107784650, LOC107785149, LOC107785325, LOC107785894, LOC107785904, LOC107786405, LOC107786669, LOC107786672, LOC107786946, LOC107787186, LOC107787235, LOC107787307, LOC107787338, LOC107787927, LOC107788169, LOC107788197, LOC107788889, LOC107789054, LOC107789132, LOC107789149, LOC107789205, LOC107789465,
LOC107789529, LOC107789832, LOC107789924, LOC107789956, LOC107790018, LOC107790072, LOC107790430, LOC107790514, LOC107790574, LOC107790729, LOC107791155, LOC107791241, LOC107791444, LOC107791613, LOC107791655, LOC107791917, LOC107792160, LOC107792258, LOC107792356, LOC107792539, LOC107792720, LOC107792893, LOC107793233, LOC107793304, LOC107793402,
LOC107793492, LOC107793600, LOC107793697, LOC107793738, LOC107793800, LOC107793863, LOC107794142, LOC107794144, LOC107794147, LOC107794789, LOC107794809, LOC107795358, LOC107795403, LOC107795404, LOC107795696, LOC107795911, LOC107795969, LOC107796081, LOC107796086, LOC107796400, LOC107796570, LOC107796595, LOC107796596, LOC107796629, LOC107796774,
LOC107796800, LOC107796813, LOC107796846, LOC107796900, LOC107796919, LOC107797271, LOC107797663, LOC107797926, LOC107798139, LOC107798570, LOC107798763, LOC107798974, LOC107799024, LOC107799294, LOC107799346, LOC107799444, LOC107799482, LOC107799500, LOC107799547, LOC107799699, LOC107799734, LOC107799966, LOC107800059, LOC107800230, LOC107800296,
LOC107800335, LOC107800674, LOC107800701, LOC107800723, LOC107800847, LOC107801097, LOC107801137, LOC107801186, LOC107801357, LOC107801855, LOC107801940, LOC107802024, LOC107802107, LOC107802174, LOC107802194, LOC107802203, LOC107802214, LOC107802528, LOC107802590, LOC107802619, LOC107802625, LOC107802917, LOC107803065, LOC107803072, LOC107803128,
LOC107803361, LOC107803403, LOC107803860, LOC107804068, LOC107804199, LOC107804235, LOC107804311, LOC107805275, LOC107805395, LOC107805616, LOC107805680, LOC107805735, LOC107805737, LOC107806114, LOC107806147, LOC107806361, LOC107806508, LOC107806708, LOC107806864, LOC107806871, LOC107807053, LOC107807224, LOC107807259, LOC107807510, LOC107807728,
LOC107807822, LOC107807842, LOC107807956, LOC107808210, LOC107808295, LOC107808340, LOC107808722, LOC107808856, LOC107808910, LOC107809080, LOC107809154, LOC107809369, LOC107809391, LOC107809434, LOC107809493, LOC107809676, LOC107810234, LOC107810315, LOC107810672, LOC107810677, LOC107810801, LOC107810849, LOC107810957, LOC107811160, LOC107811573,
LOC107811803, LOC107811827, LOC107811867, LOC107811872, LOC107811891, LOC107812053, LOC107812215, LOC107812433, LOC107812479, LOC107812527, LOC107812557, LOC107812646, LOC107812769, LOC107813276, LOC107813392, LOC107813498, LOC107814167, LOC107814541, LOC107814545, LOC107814599, LOC107814623, LOC107814625, LOC107814681, LOC107814775, LOC107814853,
LOC107814904, LOC107814914, LOC107814953, LOC107815093, LOC107815111, LOC107815321, LOC107815359, LOC107815727, LOC107815799, LOC107816062, LOC107816096, LOC107816143, LOC107816151, LOC107816170, LOC107816315, LOC107816367, LOC107817081, LOC107817469, LOC107817717, LOC107817801, LOC107817843, LOC107818116, LOC107818838, LOC107818918, LOC107818960,
LOC107819005, LOC107819068, LOC107819229, LOC107819270, LOC107819335, LOC107819435, LOC107819477, LOC107819622, LOC107819641, LOC107819682, LOC107819735, LOC107819754, LOC107819801, LOC107819889, LOC107819963, LOC107820126, LOC107820222, LOC107820403, LOC107820451, LOC107820476, LOC107820934, LOC107821131, LOC107821168, LOC107821195, LOC107821312,
LOC107821368, LOC107821396, LOC107821446, LOC107821712, LOC107821734, LOC107822171, LOC107822401, LOC107822422, LOC107822434, LOC107822849, LOC107822858, LOC107822988, LOC107823031, LOC107823477, LOC107823573, LOC107823794, LOC107824196, LOC107824222, LOC107824494, LOC107824541, LOC107824928, LOC107825081, LOC107825187, LOC107825400, LOC107825429,
LOC107825494, LOC107825761, LOC107825832, LOC107825921, LOC107825951, LOC107826058, LOC107826271, LOC107826535, LOC107826646, LOC107827028, LOC107827086, LOC107827348, LOC107827631, LOC107827679, LOC107827742, LOC107827988, LOC107828003, LOC107828038, LOC107828057, LOC107828328, LOC107828351, LOC107828359, LOC107828553, LOC107828563, LOC107828584,
LOC107828766, LOC107828931, LOC107829427, LOC107829703, LOC107829867, LOC107830224, LOC107830622, LOC107831133, LOC107831383, LOC107831473, LOC107831516, LOC107831544, LOC107831594, LOC107831968, LOC107831985, LOC107832001, LOC107832087, LOC107832277, LOC107832402, LOC107832501, LOC107832657, rpoA, rps3, TRNAD-GUC, TRNAF-GAA,
TRNAK-UUU, TRNAM-CAU, TRNAN-GUU, TRNAS-GCU, TRNAW-CCA, trnK(uuu)
